Pathway: RNA polymerase - Chondrinema litorale
KEGG pathway clit03020
Organism: Chondrinema litorale (Prokaryotes > Bacteria > Bacteroidota > Chondrinema)
Derived from the reference map by orthology, which does not show that the pathway is active here.
Class: Genetic Information Processing > Transcription

Genes:
  rpoB (OQ292_16035): DNA-directed RNA polymerase subunit beta [K03043; EC 2.7.7.6]
  rpoC (OQ292_10605): DNA-directed RNA polymerase subunit beta' [K03046; EC 2.7.7.6]
  OQ292_11045: DNA-directed RNA polymerase subunit alpha [K03040; EC 2.7.7.6]
